MapMan bin: Phytohormone action > signalling peptides > NCRP (non-cysteine-rich-peptide) category > GLV/RGF/CLEL-peptide activity > RGF-precursor polypeptide
Species: Zea mays
Database: MapMan bin assignment (PLAZA 5.0)
Identifier: 11.10.1.8.1
Parent bin: Phytohormone action > signalling peptides > NCRP (non-cysteine-rich-peptide) category > GLV/RGF/CLEL-peptide activity

Genes assigned to this bin (5):
- Zm00001eb234940
- LOC103648355 (uncharacterized LOC103648355)
- LOC103629718 (uncharacterized LOC103629718)
- LOC103642115 (uncharacterized LOC103642115)
- Zm00001eb246200
